Pyruvate metabolism in Geoalkalibacter ferrihydriticus DSM 17813
Subsystem of EMBL GEMs Geoalkalibacter ferrihydriticus DSM 17813, a genome-scale metabolic model of Geoalkalibacter ferrihydriticus DSM 17813. It holds 7 reactions and 9 genes.
The model file names no subsystems; reactions are grouped by the subsystem or pathway that their identifiers have in BiGG, VMH, KEGG or MetaCyc, so a group may be only a fragment of its pathway.

- Acetate + ATP <=> Acetyl phosphate + ADP in the cytosol. Acetate kinase (EC 2.7.2.15), encoded by WP_040095104.1.
- Acetyl-CoA + Phosphate <=> Acetyl phosphate + CoA in the cytosol. Phosphotransacetylase (EC 2.3.1.8), encoded by WP_040095102.1 or WP_040096602.1.
- L-Lactate <=> D-Lactate in the cytosol. Lactate racemase (EC 5.1.2.1), encoded by WP_040097214.1.
- CoA + 2 Flavodoxin semi oxidized + Pyruvate => Acetyl-CoA + CO2 + 2 Flavodoxin reduced + H+ in the cytosol. Pyruvate synthase, encoded by WP_040095601.1.
- Acetate + Succinyl-CoA <=> Acetyl-CoA + Succinate in the cytosol. Succinyl-CoA:acetate CoA transferase (EC 2.8.3.18), encoded by WP_040098242.1.
- Acetaldehyde + H+ + NADH => Ethanol + NAD+ in the cytosol. Alcohol dehydrogenase  reverse rxn  acetaldehyde   ethanol (EC 1.1.1.71), encoded by WP_040099074.1.
- Ethanol + NAD+ <=> Acetaldehyde + H+ + NADH in the cytosol. Alcohol dehydrogenase (ethanol) (EC 1.1.1.71), encoded by WP_040099074.1 or WP_040101296.1 or WP_040101298.1.

Genes: WP_040095104.1, WP_040099074.1, WP_040101296.1, WP_040101298.1, WP_040097214.1, WP_040095601.1, WP_040095102.1, WP_040096602.1, WP_040098242.1